Sulfur metabolism in Holdemania filiformis (metagenomic species pangenome msp_1556)
Subsystem of Gut microbiome atlas model msp_1556, a genome-scale metabolic model of Holdemania filiformis (metagenomic species pangenome msp_1556). It holds 3 reactions.
The model file names no subsystems; reactions are grouped by the subsystem or pathway that their identifiers have in BiGG, VMH, KEGG or MetaCyc, so a group may be only a fragment of its pathway.

reaction | equation | compartment | EC | gene rule | PMID
3'-Phospho-5'-adenylyl sulfate 3'(2')-phosphohydrolase | H2O + 3-phosphoadenylylsulfate -> Phosphate + H+ + APS | cytosol | 3.1.3.7 | - | -
Sulfite:oxygen oxidoreductase | H2O + O2 + Sulfite -> H2O2 + Sulfate + H+ | cytosol | 1.8.3.1 | - | -
hydrogen-sulfide:NADP+ oxidoreductase | 3 NADPH + 4 H+ + Sulfite -> 3 H2O + 3 NADP + H2S | cytosol | 1.8.1.2, 1.8.2.2 | - | -